A KEGG organism pathway
Organism: Mycolicibacterium hassiacum (Prokaryotes > Bacteria > Actinomycetota > Mycolicibacterium)
Genes are placed on KEGG's reference pathway by orthology. The organism may not use every step.

[Reaction sequence 1 (genes listed for only part of it)]
1. Chorismate <=> Isochorismate (R01717, EC 5.4.4.2). Catalysed by isochorismate synthase: menF (MHAS_00565).
2. Isochorismate => 2-Succinyl-5-enolpyruvyl-6-hydroxy-3-cyclohexene-1-carboxylate. Isochorismate + 2-Oxoglutarate <=> 2-Succinyl-5-enolpyruvyl-6-hydroxy-3-cyclohexene-1-carboxylate + CO2 (R08165, EC 2.2.1.9). Catalysed by 2-succinyl-5-enolpyruvyl-6-hydroxy-3-cyclohexene-1-carboxylate synthase: menD (MHAS_04948).
3. 2-Succinyl-5-enolpyruvyl-6-hydroxy-3-cyclohexene-1-carboxylate => (1R,6R)-6-Hydroxy-2-succinylcyclohexa-2,4-diene-1-carboxylate. Reaction R08166. No gene is listed for this step.
4. (1R,6R)-6-Hydroxy-2-succinylcyclohexa-2,4-diene-1-carboxylate => 2-Succinylbenzoate. 2-Succinylbenzoate + H2O <=> (1R,6R)-6-Hydroxy-2-succinylcyclohexa-2,4-diene-1-carboxylate (R04031, EC 4.2.1.113). Catalysed by o-succinylbenzoate synthase: menC (MHAS_04945).
5. 2-Succinylbenzoate => 2-Succinylbenzoyl-CoA. ATP + 2-Succinylbenzoate + CoA <=> AMP + Diphosphate + 2-Succinylbenzoyl-CoA (R04030, EC 6.2.1.26). Catalysed by o-succinylbenzoate---CoA ligase: menE_2 (MHAS_04914).
6. 2-Succinylbenzoyl-CoA <=> 1,4-Dihydroxy-2-naphthoyl-CoA. 2-Succinylbenzoyl-CoA <=> 1,4-Dihydroxy-2-naphthoyl-CoA + H2O (R07263, EC 4.1.3.36). Catalysed by naphthoate synthase: menB_2 (MHAS_04047), menB_3 (MHAS_04922).
7. 1,4-Dihydroxy-2-naphthoyl-CoA => 1,4-Dihydroxy-2-naphthoate. 1,4-Dihydroxy-2-naphthoyl-CoA + H2O <=> 1,4-Dihydroxy-2-naphthoate + CoA (R07262, EC 3.1.2.28). Catalysed by 1,4-dihydroxy-2-naphthoyl-CoA hydrolase: MHAS_01820, MHAS_03200.
8. 1,4-Dihydroxy-2-naphthoate + all-trans-Polyprenyl diphosphate => Demethylmenaquinol. all-trans-Polyprenyl diphosphate + 1,4-Dihydroxy-2-naphthoate <=> Demethylmenaquinol + Diphosphate + CO2 (R10757, EC 2.5.1.74). Catalysed by 1,4-dihydroxy-2-naphthoate polyprenyltransferase: menA_1 (MHAS_04530), menA_2 (MHAS_04905).
9. Demethylmenaquinol => Menaquinol. Demethylmenaquinol + S-Adenosyl-L-methionine <=> Menaquinol + S-Adenosyl-L-homocysteine (R09736, EC 2.1.1.163). Catalysed by demethylmenaquinone methyltransferase / 2-methoxy-6-polyprenyl-1,4-benzoquinol methylase: menG_4 (MHAS_04952).

[Further reactions]
  2-Methoxy-6-all-trans-polyprenyl-1,4-benzoquinol => 5-Methoxy-2-methyl-3-(all-trans-polyprenyl)benzene-1,4-diol. S-Adenosyl-L-methionine + 2-Methoxy-6-all-trans-polyprenyl-1,4-benzoquinol <=> S-Adenosyl-L-homocysteine + 5-Methoxy-2-methyl-3-(all-trans-polyprenyl)benzene-1,4-diol (R09737, EC 2.1.1.201). Catalysed by demethylmenaquinone methyltransferase / 2-methoxy-6-polyprenyl-1,4-benzoquinol methylase: menG_4.
  Phylloquinone => Phylloquinol. Phylloquinone + NADH + H+ <=> Phylloquinol + NAD+ (R03816, EC 1.6.5.2). Catalysed by NAD(P)H dehydrogenase (quinone): pnpB (MHAS_01587).
  Menaquinone => Menaquinol. Menaquinone + H+ + NADH <=> Menaquinol + NAD+ (R02964, EC 1.6.5.2). Catalysed by NAD(P)H dehydrogenase (quinone): pnpB.
  2-Polyprenyl-6-methoxy-1,4-benzoquinone + S-Adenosyl-L-methionine <=> 2-Polyprenyl-3-methyl-6-methoxy-1,4-benzoquinone + S-Adenosyl-L-homocysteine (R08774). Catalysed by demethylmenaquinone methyltransferase / 2-methoxy-6-polyprenyl-1,4-benzoquinol methylase: menG_4.

The pathway described above: Ubiquinone and other terpenoid-quinone biosynthesis - Mycolicibacterium hassiacum
KEGG pathway mhas00130
Class: Metabolism > Metabolism of cofactors and vitamins
